Glycolysis in Streptococcus urinalis 2285-97

Class: Carbohydrate degradation. Proteins placed by automatic annotation (unreviewed entries).

Sub-pathway: D-glyceraldehyde 3-phosphate and glycerone phosphate from D-glucose
Step 2 of 4: glucose-6-phosphate isomerase (EC 5.3.1.9). Genes: pgi (STRUR_0165, G5KH72)
  alpha-D-glucose 6-phosphate = beta-D-fructose 6-phosphate [RHEA:11816]
Step 3 of 4: 6-phosphofructokinase (EC 2.7.1.11). Genes: pfkA (STRUR_1304, G5KGI5)
  beta-D-fructose 6-phosphate + ATP = beta-D-fructose 1,6-bisphosphate + ADP + H(+) [RHEA:16109]

Sub-pathway: D-glyceraldehyde 3-phosphate from glycerone phosphate
Step 1 of 1: triose-phosphate isomerase (EC 5.3.1.1). Genes: tpiA_1 (STRUR_1485, G5KHH0)
  D-glyceraldehyde 3-phosphate = dihydroxyacetone phosphate [RHEA:18585]

Sub-pathway: pyruvate from D-glyceraldehyde 3-phosphate
Step 2 of 5: phosphoglycerate kinase (EC 2.7.2.3). Genes: pgk (STRUR_0224, G5KHL1)
  (2R)-3-phosphoglycerate + ATP = (2R)-3-phospho-glyceroyl phosphate + ADP [RHEA:14801]
Step 3 of 5: phosphoglycerate mutase (2,3-diphosphoglycerate-dependent) (EC 5.4.2.11); phosphoglycerate mutase (2,3-diphosphoglycerate-independent) (EC 5.4.2.12). Genes: gpmA (STRUR_0618, G5KDH4)
  (2R)-2-phosphoglycerate = (2R)-3-phosphoglycerate [RHEA:15901]
Step 4 of 5: phosphopyruvate hydratase (EC 4.2.1.11). Genes: eno (STRUR_0901, G5KEZ7)
  (2R)-2-phosphoglycerate = phosphoenolpyruvate + H2O [RHEA:10164]
Step 5 of 5: pyruvate kinase (EC 2.7.1.40). Genes: pyk (STRUR_1303, G5KGI4)
  pyruvate + ATP = phosphoenolpyruvate + ADP + H(+) [RHEA:18157]
